Polyprenyl Metabolism in Janibacter hoylei PVAS 1
Subsystem of EMBL GEMs Janibacter hoylei PVAS 1, a genome-scale metabolic model of Janibacter hoylei PVAS 1. It holds 5 reactions and 2 genes.
The model file names no subsystems; reactions are grouped by the subsystem or pathway that their identifiers have in BiGG, VMH, KEGG or MetaCyc, so a group may be only a fragment of its pathway.

reaction | equation | compartment | EC | gene rule | PMID
DCPDPS | Farnesyl diphosphate + 7 Isopentenyl diphosphate -> 7 Diphosphate + (E,E,E,E,E,E,E,Z,Z) Decaprenyl diphosphate | cytosol | - | - | -
UDPDPS2 | Isopentenyl diphosphate + (E,E,E,E,E,E,E,Z,Z) Decaprenyl diphosphate -> Diphosphate + Undecaprenyl diphosphate | cytosol | - | WP_007926320.1 | -
DPPS: Decaprenyl synthase | Farnesyl diphosphate + 7 Isopentenyl diphosphate -> 7 Diphosphate + All trans Decaprenyl diphosphate | cytosol | 2.5.1.91 | - | -
UDPDPS: Undecaprenyl-diphosphate synthase | Isopentenyl diphosphate + All trans Decaprenyl diphosphate -> Diphosphate + Undecaprenyl diphosphate | cytosol | - | WP_007926320.1 | -
MECDPDH: 2C-methyl-D-erythritol 2,4 cyclodiphosphate dehydratase | 2-C-methyl-D-erythritol 2,4-cyclodiphosphate + H+ -> 1-hydroxy-2-methyl-2-(E)-butenyl 4-diphosphate + H2O | cytosol | - | WP_007928949.1 | -

Genes: WP_007928949.1, WP_007926320.1